Glycolysis in Buchananella hordeovulneris

Class: Carbohydrate degradation. Proteins placed by automatic annotation (unreviewed entries).

Sub-pathway: D-glyceraldehyde 3-phosphate and glycerone phosphate from D-glucose
Step 2 of 4: glucose-6-phosphate isomerase (EC 5.3.1.9). Genes: pgi (BSZ40_02465, A0A1Q5PY92)
  alpha-D-glucose 6-phosphate = beta-D-fructose 6-phosphate [RHEA:11816]
Step 3 of 4: diphosphate--fructose-6-phosphate 1-phosphotransferase (EC 2.7.1.90). Genes: pfp (BSZ40_10065, A0A1Q5PTR6)
  beta-D-fructose 6-phosphate + diphosphate = beta-D-fructose 1,6-bisphosphate + phosphate + H(+) [RHEA:13613]
Step 3 of 4: 6-phosphofructokinase (EC 2.7.1.11). Genes: BSZ40_01515 (A0A1Q5PZD7)
  beta-D-fructose 6-phosphate + ATP = beta-D-fructose 1,6-bisphosphate + ADP + H(+) [RHEA:16109]
Step 4 of 4: fructose-bisphosphate aldolase (EC 4.1.2.13). Genes: BSZ40_07565 (A0A1Q5PV88)
  beta-D-fructose 1,6-bisphosphate = D-glyceraldehyde 3-phosphate + dihydroxyacetone phosphate [RHEA:14729]

Sub-pathway: D-glyceraldehyde 3-phosphate from glycerone phosphate
Step 1 of 1: triose-phosphate isomerase (EC 5.3.1.1). Genes: tpiA (BSZ40_02430, A0A1Q5PY33)
  D-glyceraldehyde 3-phosphate = dihydroxyacetone phosphate [RHEA:18585]

Sub-pathway: pyruvate from D-glyceraldehyde 3-phosphate
Step 2 of 5: phosphoglycerate kinase (EC 2.7.2.3). Genes: pgk (BSZ40_02425, A0A1Q5PXL8)
  (2R)-3-phosphoglycerate + ATP = (2R)-3-phospho-glyceroyl phosphate + ADP [RHEA:14801]
Step 3 of 5: phosphoglycerate mutase (2,3-diphosphoglycerate-dependent) (EC 5.4.2.11); phosphoglycerate mutase (2,3-diphosphoglycerate-independent) (EC 5.4.2.12). Genes: gpmA (BSZ40_10275, A0A1Q5PTI1)
  (2R)-2-phosphoglycerate = (2R)-3-phosphoglycerate [RHEA:15901]
Step 4 of 5: phosphopyruvate hydratase (EC 4.2.1.11). Genes: eno (BSZ40_00975, A0A1Q5PZC3)
  (2R)-2-phosphoglycerate = phosphoenolpyruvate + H2O [RHEA:10164]
Step 5 of 5: pyruvate kinase (EC 2.7.1.40). Genes: BSZ40_02235 (A0A1Q5PY11)
  pyruvate + ATP = phosphoenolpyruvate + ADP + H(+) [RHEA:18157]
